One subsystem of Chlorella Ohadii GEM (fayazsoleymani/c_ohadii_GEM), a genome-scale metabolic model of Chlorella ohadii: 3 reactions and 2 genes.
The model file names no subsystems; reactions are grouped by the subsystem or pathway that their identifiers have in BiGG, VMH, KEGG or MetaCyc, so a group may be only a fragment of its pathway.

1. 3-hydroxy cis Delta9-hexadecenoyl-[acp] dehydratase, EC 4.2.1.59
   3-hydroxy-cis-D9-hexaecenoyl-ACPs -> Trans-D3-cis-D9-hexadecenoyl-ACPs + H2O  (chloroplast)
   Genes: KAI7835759.1

2. 3-hydroxy cis Delta7-tetradecenoyl-[acp] dehydratase, EC 4.2.1.59
   3-hydroxy-cis-D7-tetraecenoyl-ACPs -> Trans-D2-cis-D7-tetradecenoyl-ACPs + H2O  (chloroplast)
   Genes: KAI7835759.1

3. palmitoleoyl-[acp] thioesterase, EC 3.1.2.14
   Palmitoleoyl-ACPs + H2O -> Acyl-carrier protein + palmitoleate + H+  (cytoplasm)
   Genes: KAI7839418.1

Subsystem: palmitoleate biosynthesis I (from (5Z)-dodec-5-enoate)